CMP-3-deoxy-D-manno-octulosonate biosynthesis in Mariniflexile fucanivorans

Class: Nucleotide-sugar biosynthesis. Proteins placed by automatic annotation (unreviewed entries).

Sub-pathway: CMP-3-deoxy-D-manno-octulosonate from 3-deoxy-D-manno-octulosonate and CTP
Step 1 of 1: 3-deoxy-manno-octulosonate cytidylyltransferase (EC 2.7.7.38). Genes: kdsB (EV196_106231, A0A4R1RH48)
  3-deoxy-alpha-D-manno-oct-2-ulosonate + CTP = CMP-3-deoxy-beta-D-manno-octulosonate + diphosphate [RHEA:23448]
